Organism: Lonicera japonica
Source: MapMan bin assignment (PLAZA 5.0)

Genes assigned to this bin (4):
Lj4A150T38, Lj4A59G47, Lj5C27G11, Lj9A539T90

MapMan bin: Lipid metabolism > lipid degradation > triacylglycerol lipase activities > diacyl-/triacylglycerol lipase activities > lipase (OBL)
Identifier: 5.7.1.2.3
Parent bin: Lipid metabolism > lipid degradation > triacylglycerol lipase activities > diacyl-/triacylglycerol lipase activities
